# Photosynthesis > photophosphorylation > chlororespiration > NADH dehydrogenase-like (NDH) complex > subcomplex A

Organism: Setaria viridis
Source: MapMan bin assignment (PLAZA 5.0)

Photosynthesis > photophosphorylation > chlororespiration > NADH dehydrogenase-like (NDH) complex > subcomplex A > component NdhJ (1):
Sevir.1G145556

Photosynthesis > photophosphorylation > chlororespiration > NADH dehydrogenase-like (NDH) complex > subcomplex A > component NdhK (1):
- Sevir.1G145552

Photosynthesis > photophosphorylation > chlororespiration > NADH dehydrogenase-like (NDH) complex > subcomplex A > component NdhL (1):
LOC117842009

Photosynthesis > photophosphorylation > chlororespiration > NADH dehydrogenase-like (NDH) complex > subcomplex A > component NdhM (1):
- LOC117864460 (NAD(P)H-quinone oxidoreductase subunit M, chloroplastic)

Photosynthesis > photophosphorylation > chlororespiration > NADH dehydrogenase-like (NDH) complex > subcomplex A > component NdhN (1):
LOC117857177

Photosynthesis > photophosphorylation > chlororespiration > NADH dehydrogenase-like (NDH) complex > subcomplex A > component NdhO (1):
LOC117858157

Identifier: 1.1.8.1.2
Parent bin: Photosynthesis > photophosphorylation > chlororespiration > NADH dehydrogenase-like (NDH) complex
Child terms with annotated genes: Photosynthesis > photophosphorylation > chlororespiration > NADH dehydrogenase-like (NDH) complex > subcomplex A > component NdhJ (1); Photosynthesis > photophosphorylation > chlororespiration > NADH dehydrogenase-like (NDH) complex > subcomplex A > component NdhK (1); Photosynthesis > photophosphorylation > chlororespiration > NADH dehydrogenase-like (NDH) complex > subcomplex A > component NdhL (1); Photosynthesis > photophosphorylation > chlororespiration > NADH dehydrogenase-like (NDH) complex > subcomplex A > component NdhM (1); Photosynthesis > photophosphorylation > chlororespiration > NADH dehydrogenase-like (NDH) complex > subcomplex A > component NdhN (1); Photosynthesis > photophosphorylation > chlororespiration > NADH dehydrogenase-like (NDH) complex > subcomplex A > component NdhO (1)
